A KEGG organism pathway
Organism: Methanofollis formosanus (Prokaryotes > Archaea > Methanobacteriota > Methanofollis)
The steps and any description are KEGG's general ones. This genome's genes are matched to them by orthology.
Only part of this genome's gene assignments is listed here.

Reactions
  UDP-alpha-D-galactose <=> UDP-glucose. UDP-glucose <=> UDP-alpha-D-galactose (R00291, EC 5.1.3.2). Catalysed by UDP-glucose 4-epimerase: E2N92_02835, E2N92_10705, E2N92_10755, E2N92_10760, E2N92_11100; UDP-glucose 4-epimerase: E2N92_02930.
  alpha-D-Glucose <=> alpha-D-Glucose 6-phosphate. ATP + alpha-D-Glucose <=> ADP + alpha-D-Glucose 6-phosphate (R01786, EC 2.7.1.2). Catalysed by glucokinase: E2N92_07120.
  D-Glucose 1-phosphate <=> UDP-glucose. UTP + D-Glucose 1-phosphate <=> Diphosphate + UDP-glucose (R00289, EC 2.7.7.9). Catalysed by UTP--glucose-1-phosphate uridylyltransferase: galU (E2N92_10700).
  D-Glucose 1-phosphate <=> alpha-D-Glucose 6-phosphate (R00959, EC 5.4.2.2). Catalysed by phosphomannomutase / phosphoglucomutase: glmM (E2N92_11495).

This pathway is Galactose metabolism - Methanofollis formosanus.
KEGG pathway mfk00052
Class: Metabolism > Carbohydrate metabolism
